NAD(+) biosynthesis in Vibrio inusitatus NBRC 102082

Class: Cofactor biosynthesis. Proteins placed by automatic annotation (unreviewed entries).

Sub-pathway: deamido-NAD(+) from nicotinate D-ribonucleotide
Step 1 of 1: nicotinate-nucleotide adenylyltransferase (EC 2.7.7.18). Genes: VIN01S_15640 (A0A4Y3HVK0)
  nicotinate beta-D-ribonucleotide + ATP + H(+) = deamido-NAD(+) + diphosphate [RHEA:22860]

Sub-pathway: NAD(+) from deamido-NAD(+) (ammonia route)
Step 1 of 1: NAD(+) synthase (EC 6.3.1.5). Genes: nadE (VIN01S_15630, A0A4Y3HUD8)
  deamido-NAD(+) + NH4(+) + ATP = AMP + diphosphate + NAD(+) + H(+) [RHEA:21188]

Sub-pathway: iminoaspartate from L-aspartate (oxidase route)
Step 1 of 1: L-aspartate oxidase (EC 1.4.3.16). Genes: nadB (VIN01S_32100, A0A4Y3HZ36)
  L-aspartate + O2 = iminosuccinate + H2O2 [RHEA:25876]

Sub-pathway: quinolinate from iminoaspartate
Step 1 of 1: quinolinate synthase (EC 2.5.1.72). Genes: nadA (VIN01S_07720, A0A4Y3HSD8)
  iminosuccinate + dihydroxyacetone phosphate = quinolinate + phosphate + 2 H2O + H(+) [RHEA:25888]

Not placed at a step:
Other members. Genes: nadC (VIN01S_36040, A0A4Y3I1H5)
